Root elongation

Organism: Quercus lobata
Source: Plant Reactome R-QLO-9675508

Inferred computationally, by protein orthology, from the curated rice pathway; names of forms and residue numbers follow that pathway's proteins.

Part of: Root structure development

Steps (the source gives no order):

Step 1: Expression of ARF1
Outputs: Homologues of ARF1
Takes place in: nucleoplasm
Where:
  Homologues of ARF1 = any of ARF11, ARF9

Step 2: Expression of MKK4
Outputs: Homologues of MKK4
Takes place in: nucleoplasm
Where:
  Homologues of MKK4 = any of LOC115992741, LOC115993157

Step 3: Expression of MKK5
Outputs: Homologues of MKK5
Takes place in: mitochondrial matrix
Where:
  Homologues of MKK5 = any of LOC115992741, LOC115993157

Step 4: Expression of MPK3
Outputs: MPK3
Takes place in: nucleoplasm

Step 5: Expression of MPK6
Outputs: Homologues of MPK6
Takes place in: nucleoplasm
Positive regulators: IAA
Where:
  Homologues of MPK6 = any of QL10p057267, QL10p058115
  IAA = indole-3-acetic acid

Genes (7): ARF11, ARF9, LOC115992741, LOC115993157, MPK3, QL10p057267, QL10p058115